Organism: Aegilops tauschii
Source: MapMan bin assignment (PLAZA 5.0)

Component Tic32 (1):
AET4Gv20004600

Component Tic55 (1):
AET6Gv20873000

Component Tic62 (1):
AET5Gv20632200

MapMan bin: Protein translocation > chloroplast > inner envelope TIC translocation system > redox regulon complex
Identifier: 23.1.3.5
Parent bin: Protein translocation > chloroplast > inner envelope TIC translocation system
Child terms with annotated genes: Protein translocation > chloroplast > inner envelope TIC translocation system > redox regulon complex > component Tic32 (1); Protein translocation > chloroplast > inner envelope TIC translocation system > redox regulon complex > component Tic55 (1); Protein translocation > chloroplast > inner envelope TIC translocation system > redox regulon complex > component Tic62 (1)
